One subsystem of AGORA2 Lachnospiraceae nov ERR2221183, a genome-scale metabolic model of Lachnospiraceae nov ERR2221183, version 2.01: 24 reactions and 26 genes.
Reactions are grouped by the subsystem they have in other AGORA2 strains.

1. (R)-2,3-Dihydroxy-3-methylpentanoate:NADP+ oxidoreductase, EC 1.1.1.86
   (R)-2,3-Dihydroxy-3-methylpentanoate + NADP+ <-> (R)-3-Hydroxy-3-methyl-2-oxopentanoate + H+ + NADPH  (cytoplasm)
   Genes: ERR2221183.contigs.RAST.CDS.918
   MetaNetX MNXR83171

2. (S)-2-Aceto-2-hydroxybutanoate isomerase, EC 1.1.1.86, 5.4.99.3
   (S)-2-Aceto-2-hydroxybutanoate <-> (R)-3-Hydroxy-3-methyl-2-oxopentanoate  (cytoplasm)
   Genes: ERR2221183.contigs.RAST.CDS.918
   MetaNetX MNXR76597

3. acyl-CoA dehydrogenase (Isobutiryl-CoA), EC 1.3.8.1
   2 isobutyryl-CoA(4-) + O2 -> 2 2-Methylprop-2-enoyl-CoA + 2 H2O  (cytoplasm)
   Genes: ERR2221183.contigs.RAST.CDS.2956 or ERR2221183.contigs.RAST.CDS.2958
   MetaNetX MNXR428

4. dihydroxy-acid dehydratase (2,3-dihydroxy-3-methylbutanoate), EC 4.2.1.9
   (R)-2,3-Dihydroxy-3-methylbutanoate -> 3-methyl-2-oxobutanoate + H2O  (cytoplasm)
   Genes: ERR2221183.contigs.RAST.CDS.2847 or ERR2221183.contigs.RAST.CDS.4717 or ERR2221183.contigs.RAST.CDS.448 or ERR2221183.contigs.RAST.CDS.4718 or ERR2221183.contigs.RAST.CDS.4213 or ERR2221183.contigs.RAST.CDS.175 or ERR2221183.contigs.RAST.CDS.578
   MetaNetX MNXR68691

5. 3-methyl-2-oxobutanoate synthase, EC 2.3.3.13, 4.1.3.12
   3-Carboxy-3-hydroxy-4-methylpentanoate + CoA + H+ <-> 3-methyl-2-oxobutanoate + Acetyl-CoA + H2O  (cytoplasm)
   Genes: ERR2221183.contigs.RAST.CDS.2749
   MetaNetX MNXR3135

6. Valine Transaminase, EC 2.6.1.42, 2.6.1.6
   2-Oxoglutarate + L-valine <-> 3-methyl-2-oxobutanoate + L-glutamate  (cytoplasm)
   Genes: ERR2221183.contigs.RAST.CDS.2708
   KEGG R01214; MetaNetX MNXR96230

7. Isoleucine Transaminase, EC 2.6.1.42
   2-Oxoglutarate + L-isoleucine <-> 3-methyl-2-oxopentanoate + L-glutamate  (cytoplasm)
   Genes: ERR2221183.contigs.RAST.CDS.2708
   Rhea 24804; KEGG R02199; MetaNetX MNXR96228

8. 2-oxoisovalerate dehydrogenase (acylating; 3-methyl-2-oxopentanoate), EC 1.2.1.25
   3-methyl-2-oxopentanoate + CoA + NAD+ -> 2-methylbutanoyl-CoA(4-) + CO2 + NADH  (cytoplasm)
   MetaNetX MNXR79602

9. (S)-2-methylbutanoyl-CoA:oxygen 2,3-oxidoreductase, EC 1.3.8.1
   2 2-methylbutanoyl-CoA(4-) + O2 -> 2 2-methylcrotonoyl-CoA(4-) + 2 H2O  (cytoplasm)
   Genes: ERR2221183.contigs.RAST.CDS.2958 or ERR2221183.contigs.RAST.CDS.2956
   MetaNetX MNXR79601

10. Leucine Transaminase, EC 2.6.1.42, 2.6.1.6, 2.6.1.67
   2-Oxoglutarate + L-leucine <-> 4-methyl-2-oxopentanoate + L-glutamate  (cytoplasm)
   Genes: ERR2221183.contigs.RAST.CDS.2708
   Rhea 18324; KEGG R01090; MetaNetX MNXR96229

11. 2-oxoisovalerate dehydrogenase (acylating; 4-methyl-2-oxopentaoate), EC 1.2.1.25
   4-methyl-2-oxopentanoate + CoA + NAD+ <-> CO2 + Isovaleryl-CoA + NADH  (cytoplasm)
   MetaNetX MNXR3955

12. Dihydroxy-acid dehydratase (2,3-dihydroxy-3-methylpentanoate), EC 4.2.1.9
   (R)-2,3-Dihydroxy-3-methylpentanoate -> 3-methyl-2-oxopentanoate + H2O  (cytoplasm)
   Genes: ERR2221183.contigs.RAST.CDS.4213 or ERR2221183.contigs.RAST.CDS.175 or ERR2221183.contigs.RAST.CDS.4718 or ERR2221183.contigs.RAST.CDS.578 or ERR2221183.contigs.RAST.CDS.4717 or ERR2221183.contigs.RAST.CDS.2847 or ERR2221183.contigs.RAST.CDS.448
   MetaNetX MNXR79704

13. 3-isopropylmalate dehydrogenase (EC 1.1.1.85)
   3-Carboxy-2-hydroxy-4-methylpentanoate + NAD+ <-> 3-Carboxy-4-methyl-2-oxopentanoate + H+ + NADH  (cytoplasm)
   Genes: ERR2221183.contigs.RAST.CDS.174
   MetaNetX MNXR3132

14. 3-isopropylmalate dehydratase, EC 4.2.1.33
   3-Carboxy-2-hydroxy-4-methylpentanoate <-> 2-Isopropylmaleate + H2O  (cytoplasm)
   Genes: ERR2221183.contigs.RAST.CDS.921 or ERR2221183.contigs.RAST.CDS.920 or (ERR2221183.contigs.RAST.CDS.920 and ERR2221183.contigs.RAST.CDS.921)
   MetaNetX MNXR3134

15. 2-isopropylmalate hydratase, EC 4.2.1.33
   2-Isopropylmaleate + H2O <-> 3-Carboxy-3-hydroxy-4-methylpentanoate  (cytoplasm)
   Genes: ERR2221183.contigs.RAST.CDS.921 or ERR2221183.contigs.RAST.CDS.920 or (ERR2221183.contigs.RAST.CDS.921 and ERR2221183.contigs.RAST.CDS.920)
   MetaNetX MNXR3133

16. ketol-acid reductoisomerase (2,3-dihydroxy-3-methylbutanoate), EC 1.1.1.86
   (R)-2,3-Dihydroxy-3-methylbutanoate + NADP+ <-> (S)-2-Acetolactate + H+ + NADPH  (cytoplasm)
   Genes: ERR2221183.contigs.RAST.CDS.918
   MetaNetX MNXR69294

17. 2-Acetolactate pyruvate-lyase (carboxylating), EC 2.2.1.6
   (S)-2-Acetolactate + Thiamine diphosphate <-> Hydroxy ethyl Thiamin diphosphate + Pyruvate  (cytoplasm)
   Genes: (ERR2221183.contigs.RAST.CDS.176 or ERR2221183.contigs.RAST.CDS.2663 or ERR2221183.contigs.RAST.CDS.2662) and (ERR2221183.contigs.RAST.CDS.917 or ERR2221183.contigs.RAST.CDS.2664)
   MetaNetX MNXR70454

18. (S)-2-Aceto-2-hydroxybutanoate pyruvate-lyase (carboxylating), EC 2.2.1.6
   2-Oxobutanoate + Hydroxy ethyl Thiamin diphosphate <-> (S)-2-Aceto-2-hydroxybutanoate + Thiamine diphosphate  (cytoplasm)
   Genes: (ERR2221183.contigs.RAST.CDS.2664 or ERR2221183.contigs.RAST.CDS.917) and (ERR2221183.contigs.RAST.CDS.2662 or ERR2221183.contigs.RAST.CDS.176 or ERR2221183.contigs.RAST.CDS.2663)
   MetaNetX MNXR79679

19. pyruvatethiamin diphosphate acetaldehydetransferase, EC 2.2.1.6
   H+ + Pyruvate + Thiamine diphosphate -> CO2 + Hydroxy ethyl Thiamin diphosphate  (cytoplasm)
   Genes: (ERR2221183.contigs.RAST.CDS.2664 or ERR2221183.contigs.RAST.CDS.917) and (ERR2221183.contigs.RAST.CDS.176 or ERR2221183.contigs.RAST.CDS.2663 or ERR2221183.contigs.RAST.CDS.2662)
   MetaNetX MNXR73600

20. (S)-2-Acetolactate isomerase, EC 5.4.99.3, 1.1.1.86
   (S)-2-Acetolactate <-> 2-Oxo-3-hydroxyisovalerate  (cytoplasm)
   Genes: ERR2221183.contigs.RAST.CDS.918
   MetaNetX MNXR74397

21. ketol-acid reductoisomerase (2,3-dihydroxy-3-methylbutanoate), EC 1.1.1.86
   (R)-2,3-Dihydroxy-3-methylbutanoate + NADP+ <-> 2-Oxo-3-hydroxyisovalerate + H+ + NADPH  (cytoplasm)
   Genes: ERR2221183.contigs.RAST.CDS.918
   MetaNetX MNXR74267

22. 2-Methylacetyl-CoA thiolase, EC 2.3.1.16
   2-methylacetoacetyl-CoA(4-) + CoA -> Acetyl-CoA + Propanoyl-CoA  (cytoplasm)
   Genes: ERR2221183.contigs.RAST.CDS.775 or ERR2221183.contigs.RAST.CDS.5378 or ERR2221183.contigs.RAST.CDS.1021
   MetaNetX MNXR342

23. Methylcrotonyl-CoA carboxylase, EC 6.4.1.4
   3-methylbut-2-enoyl-CoA(4-) + ATP + Bicarbonate <-> trans-3-methylglutaconyl-CoA(5-) + ADP + H+ + phosphate  (cytoplasm)
   Genes: ERR2221183.contigs.RAST.CDS.3412
   MetaNetX MNXR3438

24. methylmalonate-semialdehyde dehydrogenase (propanol), EC 1.2.1.27
   CoA + NAD+ + Propanal -> H+ + NADH + Propanoyl-CoA  (cytoplasm)
   Genes: ERR2221183.contigs.RAST.CDS.3061 or ERR2221183.contigs.RAST.CDS.3056
   MetaNetX MNXR3606

Subsystem: Valine, leucine, and isoleucine metabolism